# Enterobacter cloacae subsp. cloacae NCTC 9394

Carbohydrate-active enzymes of this genome, by CAZy family (locus or protein name [GenBank protein]).
Taxonomy ID: 718254
Lineage: cellular organisms; Bacteria; Pseudomonadati; Pseudomonadota; Gammaproteobacteria; Enterobacterales; Enterobacteriaceae; Enterobacter; Enterobacter cloacae complex; Enterobacter cloacae; Enterobacter cloacae subsp. cloacae
Glycoside Hydrolases (GH) in 59 proteins; GlycosylTransferases (GT) in 37 proteins; Carbohydrate Esterases (CE) in 3 proteins; Auxiliary Activitys (AA) in 1 proteins; Carbohydrate-Binding Modules (CBM) in 10 proteins

GH1
  ENC_03470 [CBK84389.1]
  ENC_19000 (fragment) [CBK85575.1]
  ENC_29690 [CBK86387.1]
  ENC_30750 [CBK86474.1]
  ENC_31380 [CBK86527.1]
  ENC_37830 [CBK87056.1]
GH2
  ENC_38170 [CBK87085.1]
GH3
  ENC_15310 [CBK85291.1]
  ENC_40350 [CBK87250.1]
GH4
  ENC_03740 [CBK84413.1]
  ENC_14340 [CBK85214.1]
  ENC_23340 [CBK85884.1]
  ENC_37360 [CBK87024.1]
GH5
  ENC_44200 [CBK87535.1]
GH8
  ENC_27290 [CBK86212.1]
GH13
  ENC_05480 [CBK84566.1]
  ENC_31050 [CBK86502.1]
  ENC_43650 [CBK87489.1]
  ENC_47400 [CBK87793.1]
GH18
  ENC_14730 [CBK85246.1]
GH18+CBM5+CBM5
  ENC_18220 [CBK85516.1]
GH19+CBM73
  ENC_18200 [CBK85514.1]
GH20
  ENC_43690 [CBK87493.1]
GH23
  ENC_07080 [CBK84690.1]
  ENC_18210 (fragment) [CBK85515.1]
  ENC_32130 [CBK86590.1]
GH24
  ENC_24150 [CBK85944.1]
  ENC_27150 (fragment) [CBK86200.1]
GH28
  ENC_10500 [CBK84934.1]
GH31
  ENC_00270 [CBK84117.1]
  ENC_02800 [CBK84333.1]
  ENC_14840 [CBK85256.1]
  ENC_18950 [CBK85570.1]
GH32
  ENC_10160 [CBK84909.1]
GH36
  ENC_00550 [CBK84144.1]
  ENC_33830 [CBK86729.1]
GH37
  ENC_27110 [CBK86197.1]
GH38
  ENC_20060 (fragment) [CBK85653.1]
GH43
  ENC_46230 [CBK87703.1]
GH43+CBM91
  ENC_43830 [CBK87506.1]
GH63
  ENC_38130 [CBK87081.1]
GH65
  ENC_08770 [CBK84805.1]
GH73
  ENC_15620 [CBK85310.1]
  ENC_28400 [CBK86288.1]
  ENC_47390 [CBK87792.1]
GH77
  ENC_26150 [CBK86115.1]
GH88
  ENC_32620 [CBK86630.1]
GH102
  ENC_30510 [CBK86456.1]
GH103
  ENC_29500 [CBK86374.1]
GH127
  ENC_47550 [CBK87805.1]
GH154
  ENC_32640 [CBK86632.1]
GH186
  ENC_15920 [CBK85337.1]
  ENC_11110 [CBK84975.1]
GHnc
  ENC_36100 [CBK86921.1]
GT1
  ENC_19070 [CBK85580.1]
GT2
  ENC_02430 [CBK84303.1]
  ENC_02330 (fragment) [CBK84296.1]
  ENC_02500 [CBK84308.1]
  ENC_02520 [CBK84309.1]
  ENC_15910 [CBK85336.1]
  ENC_27310 [CBK86214.1]
  ENC_27410 [CBK86221.1]
  ENC_32330 [CBK86605.1]
  ENC_41100 [CBK87298.1]
  ENC_41350 (fragment) [CBK87314.1]
GT4
  ENC_02480 [CBK84306.1]
  ENC_02490 [CBK84307.1]
  ENC_41220 [CBK87305.1]
  ENC_41320 (fragment) [CBK87311.1]
  ENC_41340 (fragment) [CBK87313.1]
GT5
  ENC_26230 [CBK86123.1]
GT9
  ENC_02390 [CBK84301.1]
  ENC_02400 (fragment) [CBK84302.1]
  ENC_02470 [CBK84305.1]
GT17
  ENC_12120 [CBK85048.1]
GT19
  ENC_47050 [CBK87761.1]
GT20
  ENC_05910 [CBK84602.1]
GT26
  ENC_02090 [CBK84277.1]
GT28
  ENC_46020 [CBK87684.1]
GT35
  ENC_26160 [CBK86116.1]
  ENC_26220 [CBK86122.1]
GT51
  ENC_46650 [CBK87735.1]
  ENC_34440 [CBK86784.1]
  ENC_37390 [CBK87027.1]
GT56
  ENC_02110 [CBK84279.1]
GT83
  ENC_26900 [CBK86179.1]
GT119
  ENC_46010 [CBK87683.1]
  ENC_20750 [CBK85700.1]
GT120
  ENC_02100 [CBK84278.1]
GT121
  ENC_02440 [CBK84304.1]
GTnc
  ENC_27390 (fragment) [CBK86220.1]
CE4+GH153
  ENC_32320 [CBK86604.1]
CE8
  ENC_19710 [CBK85630.1]
CE11
  ENC_46080 [CBK87690.1]
AA10+CBM73
  ENC_43700 [CBK87494.1]
CBM34+GH13
  ENC_23600 [CBK85907.1]
CBM48+GH13
  ENC_10340 [CBK84923.1]
  ENC_26250 [CBK86125.1]
CBM50
  ENC_32610 [CBK86629.1]
  ENC_31220 [CBK86517.1]
CBMnc+GH13
  ENC_26260 [CBK86126.1]